EMBL GEMs Parageobacillus caldoxylosilyticus NBRC 107762: Arginine and proline metabolism
Organism: Parageobacillus caldoxylosilyticus NBRC 107762
29 reactions and 40 genes.
The model file names no subsystems; reactions are grouped by the subsystem or pathway that their identifiers have in BiGG, VMH, KEGG or MetaCyc, so a group may be only a fragment of its pathway.

1. Adenosylmethionine decarboxylase, EC 4.1.1.50
   S-Adenosyl-L-methionine + H+ -> S-Adenosylmethioninamine + CO2  (cytosol)
   Genes: speD [WP_003248680_1] or WP_017434525.1

2. Spermidine synthase, EC 2.5.1.16
   S-Adenosylmethioninamine + Putrescine -> 5-Methylthioadenosine + H+ + Spermidine  (cytosol)
   Genes: speE [WP_017434069_1] or WP_042406840.1 or WP_042411262.1

3. Methylthioadenosine nucleosidase, EC 3.2.2.9
   5-Methylthioadenosine + H2O -> 5-Methylthio-D-ribose + Adenine  (cytosol)
   Genes: mtnN [WP_042406345_1]

4. 5-methylthioribose kinase, EC 2.7.1.100
   5-Methylthio-D-ribose + ATP -> ADP + H+ + 5-Methylthio-5-deoxy-D-ribose 1-phosphate  (cytosol)
   Genes: mtnK [WP_017436220_1]

5. 5-methylthioribose-1-phosphate isomerase, EC 5.3.1.23
   5-Methylthio-5-deoxy-D-ribose 1-phosphate <-> 5-Methylthio-5-deoxy-D-ribulose 1-phosphate  (cytosol)
   Genes: WP_042407468.1

6. 5-Methylthio-5-deoxy-D-ribulose 1-phosphate dehydratase, EC 4.2.1.109
   5-Methylthio-5-deoxy-D-ribulose 1-phosphate -> H2O + 2,3-diketo-5-methylthio-1-phosphopentane  (cytosol)
   Genes: WP_042407457.1

7. Aminopeptidase (pro-gly)
   H2O + L-Prolinylglycine -> Glycine + L-Proline  (cytosol)
   Genes: BV455_RS15115 [WP_017435249_1] or WP_042408972.1

8. Argininosuccinate synthase, EC 6.3.4.5
   L-Aspartate + ATP + L-Citrulline -> AMP + N(omega)-(L-Arginino)succinate + H+ + Diphosphate  (cytosol)
   Genes: BV455_RS12710 [WP_017434982_1]

9. Argininosuccinate lyase, EC 4.3.2.1
   N(omega)-(L-Arginino)succinate <-> L-Arginine + Fumarate  (cytosol)
   Genes: WP_017434983.1

10. Arginine decarboxylase, EC 4.1.1.19
   L-Arginine + H+ -> Agmatine + CO2  (cytosol)
   Genes: WP_042407301.1

11. Agmatinase, EC 3.5.3.11
   Agmatine + H2O -> Putrescine + Urea  (cytosol)
   Genes: WP_042406836.1

12. Putrescine Transaminase, EC 2.6.1.82
   2-Oxoglutarate + Putrescine -> 4-Aminobutanal + L-Glutamate  (cytosol)
   Genes: WP_042411815.1

13. Aminobutyraldehyde dehydrogenase, EC 1.2.1.3
   4-Aminobutanal + H2O + NAD+ -> 4-Aminobutanoate + 2 H+ + NADH  (cytosol)
   Genes: WP_042407964.1 or WP_042409898.1 or WP_042411113.1

14. 4-aminobutyrate transaminase, EC 2.6.1.19
   4-Aminobutanoate + 2-Oxoglutarate -> L-Glutamate + Succinic semialdehyde  (cytosol)
   Genes: WP_042411813.1 or WP_042411815.1

15. N-acetylglutamate synthase, EC 2.3.1.1
   Acetyl-CoA + L-Glutamate -> N-Acetyl-L-glutamate + CoA + H+  (cytosol)
   Genes: WP_042407783.1 or WP_042411290.1

16. Acetylglutamate kinase, EC 2.7.2.8
   N-Acetyl-L-glutamate + ATP -> N-Acetyl-L-glutamyl 5-phosphate + ADP  (cytosol)
   Genes: WP_017436336.1

17. N-acetyl-g-glutamyl-phosphate reductase, EC 1.2.1.38
   N-Acetyl-L-glutamate 5-semialdehyde + NADP+ + Phosphate <-> N-Acetyl-L-glutamyl 5-phosphate + H+ + NADPH  (cytosol)
   Genes: WP_017436338.1

18. Acetylornithine transaminase, EC 2.6.1.11
   N2-Acetyl-L-ornithine + 2-Oxoglutarate <-> N-Acetyl-L-glutamate 5-semialdehyde + L-Glutamate  (cytosol)
   Genes: WP_017436335.1 or WP_042411815.1

19. Glutamate 5-kinase, EC 2.7.2.11
   ATP + L-Glutamate -> ADP + L-Glutamate 5-phosphate  (cytosol)
   Genes: proB [WP_017436007_1]

20. Glutamate-5-semialdehyde dehydrogenase, EC 1.2.1.41
   L-Glutamate 5-phosphate + H+ + NADPH -> L-Glutamate 5-semialdehyde + NADP+ + Phosphate  (cytosol)
   Genes: WP_042409904.1

21. L-glutamate 5-semialdehyde dehydratase (spontaneous)
   L-Glutamate 5-semialdehyde -> 1-Pyrroline-5-carboxylate + H+ + H2O  (cytosol)
   Genes: none (spontaneous)

22. 1-pyrroline-5-carboxylate dehydrogenase, EC 1.5.1.12
   1-Pyrroline-5-carboxylate + 2 H2O + NAD+ -> L-Glutamate + H+ + NADH  (cytosol)
   Genes: WP_042408899.1

23. 2-keto-4-methylthiobutyrate transamination, EC 2.6.1.5, 2.6.1.57
   L-Glutamate + 2-keto-4-methylthiobutyrate -> 2-Oxoglutarate + L-Methionine  (cytosol)
   Genes: nikB [WP_017436848_1]

24. Ornithine transaminase, EC 2.6.1.13
   2-Oxoglutarate + Ornithine -> L-Glutamate + L-Glutamate 5-semialdehyde  (cytosol)
   Genes: WP_042408669.1

25. Pyrroline-5-carboxylate reductase, EC 1.5.1.2
   1-Pyrroline-5-carboxylate + 2 H+ + NADPH -> NADP+ + L-Proline  (cytosol)
   Genes: WP_017435609.1 or WP_042408457.1

26. Succinate-semialdehyde dehydrogenase (NAD), EC 1.2.1.24
   H2O + NAD+ + Succinic semialdehyde -> 2 H+ + NADH + Succinate  (cytosol)
   Genes: BV455_RS01800 [WP_042411847_1] or BV455_RS00915 [WP_071997960_1]

27. Succinate-semialdehyde dehydrogenase (NADP), EC 1.2.1.79
   H2O + NADP+ + Succinic semialdehyde -> 2 H+ + NADPH + Succinate  (cytosol)
   Genes: BV455_RS01800 [WP_042411847_1]

28. Carbamoyl-phosphate synthase (glutamine-hydrolysing), EC 6.3.5.5
   2 ATP + L-Glutamine + H2O + Bicarbonate -> 2 ADP + Carbamoyl phosphate + L-Glutamate + 2 H+ + Phosphate  (cytosol)
   Genes: (WP_042407172.1 and WP_042407175.1) or (WP_042411286.1 and WP_042411288.1)

29. Ornithine cyclodeaminase, EC 4.3.1.12
   Ornithine -> Ammonium + L-Proline  (cytosol)
   Genes: WP_042412001.1 or sbnB [WP_042412108_1]